Pathway: Toluene degradation - Qipengyuania gelatinilytica
KEGG pathway qge00623
Organism: Qipengyuania gelatinilytica (Prokaryotes > Bacteria > Alphaproteobacteria > Qipengyuania)
Projected from a reference pathway through KEGG orthologs, so not all of it need apply to this organism.
Class: Metabolism > Xenobiotics biodegradation and metabolism

[Reactions]
  3-Chloro-2-methyldienelactone => 3-Chloro-2-methylmaleylacetate. 3-Chloro-2-methyldienelactone + H2O <=> 3-Chloro-2-methylmaleylacetate (R09220, EC 3.1.1.45). Catalysed by carboxymethylenebutenolidase: K3136_06730, K3136_08620.
  2-Chloro-5-methyl-cis-dienelactone => 2-Chloro-5-methylmaleylacetate. 2-Chloro-5-methyl-cis-dienelactone + H2O <=> 2-Chloro-5-methylmaleylacetate (R09222, EC 3.1.1.45). Catalysed by carboxymethylenebutenolidase: K3136_06730, K3136_08620.
